Heme O biosynthesis in Histidinibacterium aquaticum

Class: Porphyrin-containing compound metabolism. Proteins placed by automatic annotation (unreviewed entries).

Sub-pathway: heme O from protoheme
Step 1 of 1: heme o synthase (EC 2.5.1.141). Genes: ctaB (F3S47_11200, A0A5J5GKA8)
  heme b + (2E,6E)-farnesyl diphosphate + H2O = Fe(II)-heme o + diphosphate [RHEA:28070]
